Urea cycle in Jeotgalibacillus proteolyticus

Class: Nitrogen metabolism. Proteins placed by automatic annotation (unreviewed entries).

Sub-pathway: L-ornithine and urea from L-arginine
Step 1 of 1: arginase (EC 3.5.3.1). Genes: rocF (C4B60_10110, A0A2S5GDT6)
  L-arginine + H2O = urea + L-ornithine [RHEA:20569]
